Organism: Vreelandella sulfidaeris. Proteins placed by automatic annotation (unreviewed entries).

Sub-pathway: phosphatidylglycerol from CDP-diacylglycerol
Step 2 of 2: phosphatidylglycerophosphatase (EC 3.1.3.27). Genes: DQ400_18270 (A0A365TJ43), DQ400_03280 (A0A365TUK2)
  a 1,2-diacyl-sn-glycero-3-phospho-(1'-sn-glycero-3'-phosphate) + H2O = a 1,2-diacyl-sn-glycero-3-phospho-(1'-sn-glycerol) + phosphate [RHEA:33751]

Pathway: phosphatidylglycerol biosynthesis (phospholipid metabolism) in Vreelandella sulfidaeris.
